5-phospho-alpha-D-ribose 1-diphosphate biosynthesis in Nitrobacter hamburgensis X14

Class: Metabolic intermediate biosynthesis. Proteins placed by automatic annotation (unreviewed entries).

Sub-pathway: 5-phospho-alpha-D-ribose 1-diphosphate from D-ribose 5-phosphate (route I)
Step 1 of 1: ribose-phosphate diphosphokinase (EC 2.7.6.1). Genes: prs (Nham_3091, Q1QIW9)
  D-ribose 5-phosphate + ATP = 5-phospho-alpha-D-ribose 1-diphosphate + AMP + H(+) [RHEA:15609]
